Organism: Malus domestica
Source: MapMan bin assignment (PLAZA 5.0)

Genes assigned to this bin (3):
- MD04G1152100
- MD05G1060900
- MD10G1068700

MapMan bin: Protein homeostasis > ubiquitin-proteasome system > 26S proteasome > 19S regulatory particle > ATPase components > regulatory component RPT4
Identifier: 19.2.5.2.1.4
Parent bin: Protein homeostasis > ubiquitin-proteasome system > 26S proteasome > 19S regulatory particle > ATPase components
